A KEGG organism pathway
Organism: Apis laboriosa (Himalayan honeybee) (Eukaryotes > Animals > Insects > Hymenoptera)
Derived from the reference map by orthology, which does not show that the pathway is active here.

Interactions and regulation (reference wiring, genes placed by orthology):
* babo activates Smox.
* ADP activates Lkb1.
* Lkb1 activates alc/SNF4Agamma and foxo by phosphorylation.
* alc/SNF4Agamma activates foxo by phosphorylation.
* AMP activates Lkb1.
* Med activates Smox.
* bsk activates foxo by phosphorylation.
* nmo inhibits foxo by phosphorylation.
* 122719403 [INS] activates InR-2/122713199 [INSR].
* InR-2/122713199 [INSR] activates chico.
* chico activates Pi3K92E/Pi3K21B.
* Pi3K92E/Pi3K21B activates Phosphatidylinositol-3,4,5-trisphosphate.
* Phosphatidylinositol-3,4,5-trisphosphate activates Pdk1.
* Pdk1 activates IKKbeta and Akt by phosphorylation.
* Akt activates IKKbeta by phosphorylation.
* Akt inhibits foxo by phosphorylation.
* IKKbeta inhibits foxo by phosphorylation.
* IKKbeta inhibits Pten.
* Pten inhibits Phosphatidylinositol-3,4,5-trisphosphate by dephosphorylation.
* homer indirectly activates Pi3K92E/Pi3K21B.
* 122710698 [CSNK1E] activates foxo by phosphorylation.
* 122717314 [P38] activates foxo by phosphorylation.
* 122715617 [CDK2] inhibits foxo by phosphorylation.
* Art1 activates foxo by methylation.
* Usp7 inhibits foxo.
* foxo induces expression of CycB3/122711461 [CCNB1], CycD, CycG, 122718015 [CDKN1B], polo/SAK/122719237 [PLK2], 122718032 [GADD45], BNIP3, Atg12, Atg8a, Cat, Sod2, tefu, 122712699 [pckA] and 122713197 [FBXO25_32].
* Egfr activates drk.
* drk activates Sos.
* Sos activates Ras85D.
* Ras85D activates Raf.
* Raf activates Dsor1 by phosphorylation.
* Dsor1 activates rl by phosphorylation.
* rl inhibits foxo by phosphorylation.

Genes:
* babo (122718888): TGF-beta receptor type-1 isoform X1 [K04674; EC 2.7.11.30]
* Med (122713068): mothers against decapentaplegic homolog 4 isoform X1 [K04501]
* Smox (122719507): mothers against decapentaplegic homolog 3 [K23605]
* Lkb1 (122716997): serine/threonine-protein kinase STK11 isoform X1 [K07298; EC 2.7.11.1]
* alc (122720003): 5'-AMP-activated protein kinase subunit beta-2 [K07199]
* SNF4Agamma (122718897): dentin sialophosphoprotein-like [K07200]
* nmo (122712691): LOW QUALITY PROTEIN: serine/threonine-protein kinase NLK2 [K04468; EC 2.7.11.24]
* Skp2 (122717674): S-phase kinase-associated protein 2 isoform X1 [K03875]
* 122717703: histone lysine acetyltransferase CREBBP isoform X1 [K04498; EC 2.3.1.48]
* Sirt1 (122719977): NAD-dependent protein deacetylase sirtuin-1 isoform X1 [K11411; EC 2.3.1.286]
* Usp7 (122713626): ubiquitin carboxyl-terminal hydrolase 7 isoform X1 [K11838; EC 3.4.19.12]
* bsk (122716347): stress-activated protein kinase JNK isoform X1 [K04440; EC 2.7.11.24]
* 122719403: LIRP-like [K04526]
* InR-2 (122717260): insulin-like peptide receptor isoform X1 [K04527; EC 2.7.10.1]
* 122713199: insulin-like peptide receptor [K04527; EC 2.7.10.1]
* chico (122712169): insulin receptor substrate 1 isoform X1 [K16172]
* Pi3K92E (122718194): phosphatidylinositol 4,5-bisphosphate 3-kinase catalytic subunit delta isoform isoform X1 [K00922; EC 2.7.1.153]
* Pi3K21B (122719497): uncharacterized protein LOC122719497 isoform X1 [K02649]
* Pdk1 (122718631): 3-phosphoinositide-dependent protein kinase 1 isoform X1 [K06276; EC 2.7.11.1]
* IKKbeta (122717408): inhibitor of nuclear factor kappa-B kinase subunit beta [K07209; EC 2.7.11.10]
* Pten (122716345): phosphatidylinositol 3,4,5-trisphosphate 3-phosphatase and dual-specificity protein phosphatase PTEN isoform X1 [K01110; EC 3.1.3.16, 3.1.3.48, 3.1.3.67]
* Akt (122718319): RAC serine/threonine-protein kinase [K04456; EC 2.7.11.1]
* foxo (122719043): forkhead box protein O [K09408]
* homer (122711609): homer protein homolog 1 isoform X1 [K15010]
* 122710698: casein kinase I-like isoform X1 [K08960; EC 2.7.11.1]
* Egfr (122721144): epidermal growth factor receptor isoform X1 [K04361; EC 2.7.10.1]
* drk (122719471): growth factor receptor-bound protein 2 [K04364]
* Sos (122720953): protein son of sevenless isoform X1 [K03099]
* Ras85D (122717496): ras-like protein 1 [K07827]
* Raf (122716406): raf homolog serine/threonine-protein kinase Raf [K04365; EC 2.7.11.1]
* Dsor1 (122712800): dual specificity mitogen-activated protein kinase kinase dSOR1 [K04368; EC 2.7.12.2]
* rl (122712727): mitogen-activated protein kinase 1 [K04371; EC 2.7.11.24]
* 122717314: mitogen-activated protein kinase p38b-like isoform X1 [K04441; EC 2.7.11.24]
* 122715617: cyclin-dependent kinase 2-like [K02206; EC 2.7.11.22]
* Art1 (122715339): protein arginine N-methyltransferase 1 isoform X1 [K11434; EC 2.1.1.319]
* 122719829: fork head domain transcription factor slp1-like [K09385]
* 122711461: G2/mitotic-specific cyclin-B [K05868]
* CycB3 (122718251): G2/mitotic-specific cyclin-B3 [K21771]
* CycD (122718544): G1/S-specific cyclin-D2 isoform X1 [K10151]
* CycG (122717682): cyclin G [K10146]
* 122718015: uncharacterized protein LOC122718015 isoform X1 [K06624]
* polo (122717940): serine/threonine-protein kinase polo isoform X1 [K06631; EC 2.7.11.21]
* 122719237: serine/threonine-protein kinase PLK1-like isoform X1 [K08861; EC 2.7.11.21]
* SAK (122717610): serine/threonine-protein kinase PLK4 isoform X1 [K08863; EC 2.7.11.21]
* 122718032: uncharacterized protein LOC122718032 [K04402]
* BNIP3 (122712821): BCL2/adenovirus E1B 19 kDa protein-interacting protein 3 isoform X1 [K15464]
* Atg12 (122713666): autophagy protein 12-like isoform X1 [K08336]
* Atg8a (122711079): gamma-aminobutyric acid receptor-associated protein [K08341]
* Cat (122719386): catalase [K03781; EC 1.11.1.6]
* Sod2 (122717877): superoxide dismutase [Mn], mitochondrial [K04564; EC 1.15.1.1]
* tefu (122711916): serine-protein kinase ATM isoform X1 [K04728; EC 2.7.11.1]
* 122712699: phosphoenolpyruvate carboxykinase [GTP]-like isoform X1 [K01596; EC 4.1.1.32]
* 122713197: F-box only protein 32 [K10305]

Name of this pathway: FoxO signaling pathway - Apis laboriosa (Himalayan honeybee)
KEGG pathway alab04068
Class: Environmental Information Processing > Signal transduction
